Pathway: Vitamin B6 metabolism - Arthrobacter woluwensis
KEGG pathway aww00750
Organism: Arthrobacter woluwensis (Prokaryotes > Bacteria > Actinomycetota > Arthrobacter)
The steps and any description are KEGG's general ones. This genome's genes are matched to them by orthology.
Only part of this genome's gene assignments is listed here.
Class: Metabolism > Metabolism of cofactors and vitamins

Reactions
  D-Ribose 5-phosphate + D-Glyceraldehyde 3-phosphate + L-Glutamine => Pyridoxal phosphate. D-Ribose 5-phosphate + D-Glyceraldehyde 3-phosphate + L-Glutamine <=> Pyridoxal phosphate + L-Glutamate + 3 H2O + Orthophosphate (R10089, EC 4.3.3.6). Catalysed by pyridoxal 5'-phosphate synthase pdxS subunit: pdxS (G8758_04540); pyridoxal 5'-phosphate synthase pdxT subunit: pdxT (G8758_04565).

Modules complete in this genome
  Pyridoxal phosphate biosynthesis, R5P + glyceraldehyde-3P + glutamine => pyridoxal-P (M00916)
